# Cellular respiration > oxidative phosphorylation > NADH dehydrogenase complex > non-core modules > beta subcomplex > component NDUFB8

Organism: Ananas comosus
Source: MapMan bin assignment (PLAZA 5.0)

Genes assigned to this bin (1):
- Aco011739

Identifier: 2.4.1.4.2.6
Parent bin: Cellular respiration > oxidative phosphorylation > NADH dehydrogenase complex > non-core modules > beta subcomplex
